Organism: Rhodococcus ruber BKS 20-38. Proteins placed by automatic annotation (unreviewed entries).

Sub-pathway: 1,4-dihydroxy-2-naphthoate from chorismate
Step 2 of 7: 2-succinyl-5-enolpyruvyl-6-hydroxy-3-cyclohexene-1-carboxylic-acid synthase (EC 2.2.1.9). Genes: menD (G352_17659, M2ZPX7)
  isochorismate + 2-oxoglutarate + H(+) = 5-enolpyruvoyl-6-hydroxy-2-succinyl-cyclohex-3-ene-1-carboxylate + CO2 [RHEA:25593]
Step 4 of 7: o-succinylbenzoate synthase (EC 4.2.1.113). Genes: menC (G352_17639, M2YKS3)
  (1R,6R)-6-hydroxy-2-succinyl-cyclohexa-2,4-diene-1-carboxylate = 2-succinylbenzoate + H2O [RHEA:10196]
Step 6 of 7: 1,4-dihydroxy-2-naphthoyl-CoA synthase (EC 4.1.3.36). Genes: menB (G352_17629, M2ZNI4), menB (G352_11287, M2ZVP4)
  2-succinylbenzoyl-CoA + H(+) = 1,4-dihydroxy-2-naphthoyl-CoA + H2O [RHEA:26562]

Pathway: 1,4-dihydroxy-2-naphthoate biosynthesis (quinol/quinone metabolism) in Rhodococcus ruber BKS 20-38.
